# Arachidonic acid metabolism - Rhodoferax antarcticus
KEGG pathway rac00590
Organism: Rhodoferax antarcticus (Prokaryotes > Bacteria > Betaproteobacteria > Rhodoferax)
Projected from a reference pathway through KEGG orthologs, so not all of it need apply to this organism.
Only part of this genome's gene assignments is listed here.
Class: Metabolism > Lipid metabolism

Reactions:
- Phosphatidylcholine <=> Arachidonate. Phosphatidylcholine + H2O <=> 1-Acyl-sn-glycero-3-phosphocholine + Arachidonate (R01317, EC 3.1.1.4). Catalysed by phospholipase A1/A2: RA876_03280.
